Chorismate biosynthesis in Gemella bergeri ATCC 700627

Class: Metabolic intermediate biosynthesis. Proteins placed by automatic annotation (unreviewed entries).

Sub-pathway: chorismate from D-erythrose 4-phosphate and phosphoenolpyruvate
Step 3 of 7: 3-dehydroquinate dehydratase (EC 4.2.1.10). Genes: aroD (HMPREF1983_01266, U2QK76)
  3-dehydroquinate = 3-dehydroshikimate + H2O [RHEA:21096]
Step 4 of 7: shikimate dehydrogenase (NADP(+)) (EC 1.1.1.25); quinate/shikimate dehydrogenase [NAD(P)(+)] (EC 1.1.1.282); quinate/shikimate dehydrogenase (NAD(+)) (EC 1.1.1.24). Genes: aroE (HMPREF1983_01265, U2Q2B6)
  shikimate + NADP(+) = 3-dehydroshikimate + NADPH + H(+) [RHEA:17737]
  L-quinate + NAD(+) = 3-dehydroquinate + NADH + H(+) [RHEA:22364]
  shikimate + NAD(+) = 3-dehydroshikimate + NADH + H(+) [RHEA:17741]
